Shewanella baltica Sheb_23
==========================

Carbohydrate-active enzymes of this genome, by CAZy family (locus or protein name [GenBank protein]).
Taxonomy ID: 62322
Lineage: cellular organisms; Bacteria; Pseudomonadati; Pseudomonadota; Gammaproteobacteria; Alteromonadales; Shewanellaceae; Shewanella
Glycoside Hydrolases (GH) in 41 proteins; GlycosylTransferases (GT) in 20 proteins; Carbohydrate Esterases (CE) in 4 proteins; Auxiliary Activitys (AA) in 1 proteins; Carbohydrate-Binding Modules (CBM) in 11 proteins

GH2 (1): LFREDSHE_37670 [BFL85317.1]
GH3 (2): LFREDSHE_27870 (fragment) [BFL84337.1]; LFREDSHE_27880 (fragment) [BFL84338.1]
GH13 (7): LFREDSHE_21820 (fragment) [BFL83732.1]; LFREDSHE_21830 (fragment) [BFL83733.1]; LFREDSHE_21870 (fragment) [BFL83737.1]; LFREDSHE_21860 (fragment) [BFL83736.1]; LFREDSHE_34870 (fragment) [BFL85037.1]; LFREDSHE_21810 [BFL83731.1]; LFREDSHE_00710 (GtfA) [BFL81621.1]
GH15 (2): LFREDSHE_27020 (fragment) [BFL84252.1]; LFREDSHE_27030 (fragment) [BFL84253.1]
GH18+CBM5+CBM5 (1): LFREDSHE_14040 [BFL82954.1]
GH20 (3): LFREDSHE_12160 (fragment) [BFL82766.1]; LFREDSHE_15240 [BFL83074.1]; LFREDSHE_12170 (fragment) [BFL82767.1]
GH23 (3): LFREDSHE_47240 [BFL86274.1]; LFREDSHE_34180 (MltF) [BFL84968.1]; LFREDSHE_22050 [BFL83755.1]
GH23+CBM50+CBM50 (1): LFREDSHE_06680 [BFL82218.1]
GH23+CBM50+CBM50+CBM50 (1): LFREDSHE_21530 [BFL83703.1]
GH24 (1): LFREDSHE_22640 [BFL83814.1]
GH73 (1): LFREDSHE_33860 (fragment) [BFL84936.1]
GH77 (1): LFREDSHE_34910 (MalQ) [BFL85041.1]
GH97 (2): LFREDSHE_26930 (fragment) [BFL84243.1]; LFREDSHE_26920 (fragment) [BFL84242.1]
GH103 (3): LFREDSHE_29970 [BFL84547.1]; LFREDSHE_37460 (MltB) [BFL85296.1]; LFREDSHE_20440 [BFL83594.1]
GH109 (2): LFREDSHE_32170 (fragment) [BFL84767.1]; LFREDSHE_32180 (fragment) [BFL84768.1]
GH147 (1): LFREDSHE_37620 [BFL85312.1]
GH186 (3): LFREDSHE_38810 [BFL85431.1]; LFREDSHE_29570 (fragment) [BFL84507.1]; LFREDSHE_20740 [BFL83624.1]
GHnc (3): LFREDSHE_11670 [BFL82717.1]; LFREDSHE_23460 [BFL83896.1]; LFREDSHE_37470 [BFL85297.1]
GT1 (1): LFREDSHE_04980 [BFL82048.1]
GT2 (2): LFREDSHE_20750 (MdoH) [BFL83625.1]; LFREDSHE_03760 [BFL81926.1]
GT4 (3): LFREDSHE_33160 (fragment) [BFL84866.1]; LFREDSHE_33170 (fragment) [BFL84867.1]; LFREDSHE_33200 (fragment) [BFL84870.1]
GT5 (1): LFREDSHE_34830 [BFL85033.1]
GT9 (1): LFREDSHE_48040 (fragment) [BFL86354.1]
GT19 (2): LFREDSHE_15950 (LpxB) (fragment) [BFL83145.1]; LFREDSHE_15940 (fragment) [BFL83144.1]
GT28 (1): LFREDSHE_04750 (MurG) [BFL82025.1]
GT30 (1): LFREDSHE_48060 (WaaA) [BFL86356.1]
GT35 (1): LFREDSHE_34860 [BFL85036.1]
GT51 (4): LFREDSHE_45480 [BFL86098.1]; LFREDSHE_41640 (MrcB) [BFL85714.1]; LFREDSHE_00810 (fragment) [BFL81631.1]; LFREDSHE_09520 (fragment) [BFL82502.1]
GT104 (1): LFREDSHE_23260 (EarP) [BFL83876.1]
GT119 (2): LFREDSHE_04740 (FtsW) [BFL82024.1]; LFREDSHE_37450 (RodA) [BFL85295.1]
CE4 (1): LFREDSHE_15330 (CoD) [BFL83083.1]
CE9 (2): LFREDSHE_12200 (fragment) [BFL82770.1]; LFREDSHE_12210 (fragment) [BFL82771.1]
CE11 (1): LFREDSHE_04800 (LpxC) (fragment) [BFL82030.1]
AA10+CBM73 (1): LFREDSHE_38580 (GbpA) [BFL85408.1]
CBM41+CBM48+GH13 (1): LFREDSHE_35380 (PulA) [BFL85088.1]
CBM48+GH13 (2): LFREDSHE_34890 (fragment) [BFL85039.1]; LFREDSHE_34880 (fragment) [BFL85038.1]
CBM50 (3): LFREDSHE_00340 [BFL81584.1]; LFREDSHE_41940 [BFL85744.1]; LFREDSHE_35630 [BFL85113.1]